# Lipid metabolism > lipid degradation > phospholipase activities > phospholipase D activities > phospholipase D (PLD-beta/gamma)

Organism: Acer truncatum
Source: MapMan bin assignment (PLAZA 5.0)

Genes assigned to this bin (4):
Atru.chr2.2293 Atru.chr5.379 Atru.chr9.1511 Atru.chr3.3868

Identifier: 5.7.2.4.2
Parent bin: Lipid metabolism > lipid degradation > phospholipase activities > phospholipase D activities
